Organism: Aliirhizobium smilacinae. Proteins placed by automatic annotation (unreviewed entries).

Sub-pathway: 2-amino-4-hydroxy-6-hydroxymethyl-7,8-dihydropteridine diphosphate from 7,8-dihydroneopterin triphosphate
Step 3 of 4: dihydroneopterin aldolase (EC 4.1.2.25). Genes: folB (FHP24_00380, A0A5C4XMV3)
  7,8-dihydroneopterin = 6-hydroxymethyl-7,8-dihydropterin + glycolaldehyde [RHEA:10540]

Sub-pathway: 7,8-dihydrofolate from 2-amino-4-hydroxy-6-hydroxymethyl-7,8-dihydropteridine diphosphate and 4-aminobenzoate
Step 2 of 2: tetrahydrofolate synthase (EC 6.3.2.17). Genes: FHP24_25580 (A0A5C4XB14)
  (6S)-5,6,7,8-tetrahydrofolyl-(gamma-L-Glu)(n) + L-glutamate + ATP = (6S)-5,6,7,8-tetrahydrofolyl-(gamma-L-Glu)(n+1) + ADP + phosphate + H(+) [RHEA:10580]

Sub-pathway: 5,6,7,8-tetrahydrofolate from 7,8-dihydrofolate
Step 1 of 1: dihydrofolate reductase (EC 1.5.1.3). Genes: FHP24_19245 (A0A5C4XFC9)
  (6S)-5,6,7,8-tetrahydrofolate + NADP(+) = 7,8-dihydrofolate + NADPH + H(+) [RHEA:15009]

Not placed at a step:
Other members. Genes: folK (FHP24_00375, A0A5C4XTH5)

Pathway: tetrahydrofolate biosynthesis (cofactor biosynthesis) in Aliirhizobium smilacinae.
